L-valine degradation in Acinetobacter gerneri DSM 14967 = CIP 107464 = MTCC 9824

Class: Amino-acid degradation. Proteins placed by automatic annotation (unreviewed entries).

Member: 3-hydroxyisobutyrate dehydrogenase (EC 1.1.1.31). Genes: F960_01055 (N8YD78)
  3-hydroxy-2-methylpropanoate + NAD(+) = 2-methyl-3-oxopropanoate + NADH + H(+) [RHEA:17681]
